EMBL GEMs Buttiauxella ferragutiae ATCC 51602: Aromatic Compound degradation
Organism: Buttiauxella ferragutiae ATCC 51602
3 reactions and 2 genes.
The model file names no subsystems; reactions are grouped by the subsystem or pathway that their identifiers have in BiGG, VMH, KEGG or MetaCyc, so a group may be only a fragment of its pathway.

1. Succinyl:benzoate CoA transferase
   4 H+ + Succinyl-CoA + Benzoate ⇌ Succinate + Benzoyl-CoA  (cytosol)
   Genes: WP_064544337.1

2. Succinyl:4-hydroxybenzoate CoA transferase
   4-Hydroxybenzoate + Succinyl-CoA ⇌ Succinate + 4 hydroxybenoyl CoA  (cytosol)
   Genes: WP_064544337.1

3. VNDH 2, EC 1.2.1.64
   H2O + Nicotinamide adenine dinucleotide + 4-Hydroxybenzaldehyde → 4-Hydroxybenzoate + 2 H+ + Nicotinamide adenine dinucleotide - reduced  (cytosol)
   Genes: WP_064546861.1

Genes: WP_064544337.1, WP_064546861.1